Phospholipid biosynthesis in Ketogulonicigenium vulgare Y25

Genome GCF_000164885.1 (Alphaproteobacteria); 6 of 8 orthologous groups present.

- PlsB, Glycerol-3-phosphate O-acyltransferase (COG2937; EC 2.3.1.15): EIO_RS02690 (WP_014537445.1, 473 aa)
  sn-glycerol 3-phosphate + an acyl-CoA = a 1-acyl-sn-glycero-3-phosphate + CoA
- PlsC, 1-acyl-sn-glycerol-3-phosphate acyltransferase (COG0204; EC 2.3.1.51): EIO_RS02875 (WP_013383401.1, 243 aa), EIO_RS06335 (WP_013384081.1, 285 aa)
  a 1-acyl-sn-glycero-3-phosphate + an acyl-CoA = a 1,2-diacyl-sn-glycero-3-phosphate + CoA
- CdsA, CDP-diglyceride synthetase (COG0575; EC 2.7.7.41): EIO_RS07660 (WP_013384344.1, 273 aa)
  a 1,2-diacyl-sn-glycero-3-phosphate + CTP + H(+) = a CDP-1,2-diacyl-sn-glycerol + diphosphate
- Cls, Phosphatidylserine/phosphatidylglycerophosphate/cardiolipin synthase (COG1502; EC 2.7.8.8): EIO_RS02370 (WP_013383298.1, 509 aa), EIO_RS15680 (WP_013385641.1, 487 aa)
  a CDP-1,2-diacyl-sn-glycerol + L-serine = a 1,2-diacyl-sn-glycero-3-phospho-L-serine + CMP + H(+)
- PgsA, Phosphatidylglycerophosphate synthase (COG0558; EC 2.7.8.5): EIO_RS02730 (WP_013383371.1, 186 aa)
  a CDP-1,2-diacyl-sn-glycerol + sn-glycerol 3-phosphate = a 1,2-diacyl-sn-glycero-3-phospho-(1'-sn-glycero-3'-phosphate) + CMP + H(+)
- PgpA, Phosphatidylglycerophosphatase A (COG1267; EC 3.1.3.27): EIO_RS06370 (WP_013384088.1, 163 aa)
  a 1,2-diacyl-sn-glycero-3-phospho-(1'-sn-glycero-3'-phosphate) + H2O = a 1,2-diacyl-sn-glycero-3-phospho-(1'-sn-glycerol) + phosphate
Not found in this genome: Psd (COG0688), PgpB (COG0671)
